# Aminobenzoate degradation - Methylobacterium fujisawaense
KEGG pathway mfuj00627
Organism: Methylobacterium fujisawaense (Prokaryotes > Bacteria > Alphaproteobacteria > Methylobacterium)
Derived from the reference map by orthology, which does not show that the pathway is active here.
Only part of this genome's gene assignments is listed here.
Class: Metabolism > Xenobiotics biodegradation and metabolism

Reactions:
* Benzonitrile => Benzamide. Benzonitrile + H2O <=> Benzamide (R05596, EC 4.2.1.84). Catalysed by nitrile hydratase subunit alpha: nthA (ABC766_04570); nitrile hydratase subunit beta: nthB (ABC766_04565).
